Organism: Cohaesibacter marisflavi. Proteins placed by automatic annotation (unreviewed entries).

Sub-pathway: menaquinol from 1,4-dihydroxy-2-naphthoate
Step 1 of 2: 1,4-dihydroxy-2-naphthoate polyprenyltransferase (EC 2.5.1.74). Genes: menA (SAMN04488056_101384, A0A1I5A8N1)
  an all-trans-polyprenyl diphosphate + 1,4-dihydroxy-2-naphthoate + H(+) = a 2-demethylmenaquinol + CO2 + diphosphate [RHEA:26478]
Step 2 of 2: demethylmenaquinone methyltransferase (EC 2.1.1.163); 2-methoxy-6-polyprenyl-1,4-benzoquinol methylase (EC 2.1.1.201). Genes: ubiE (SAMN04488056_105134, A0A1I5GRJ1)
  a 2-demethylmenaquinol + S-adenosyl-L-methionine = a menaquinol + S-adenosyl-L-homocysteine + H(+) [RHEA:42640]
  a 2-methoxy-6-(all-trans-polyprenyl)benzene-1,4-diol + S-adenosyl-L-methionine = a 5-methoxy-2-methyl-3-(all-trans-polyprenyl)benzene-1,4-diol + S-adenosyl-L-homocysteine + H(+) [RHEA:28286]

Pathway: menaquinone biosynthesis (quinol/quinone metabolism) in Cohaesibacter marisflavi.
